One subsystem of AGORA2 Dorea longicatena ERR1022383, a genome-scale metabolic model of Dorea longicatena ERR1022383, version 2.01: 5 reactions and 25 genes.

1. 8-amino-7-oxononanoate synthase, EC 2.3.1.47
   L-alanine + proton + Pimeloyl-CoA <=> 8-Amino-7-oxononanoate + Carbon dioxide + Coenzyme A  (cytosol)
   Genes: ERR1022383.contigs.RAST.CDS.10854 or ERR1022383.contigs.RAST.CDS.10637 or ERR1022383.contigs.RAST.CDS.15344

2. adenosylmethionine-8-amino-7-oxononanoate transaminase, EC 2.6.1.62
   8-Amino-7-oxononanoate + S-Adenosyl-L-methionine <=> S-Adenosyl-4-methylthio-2-oxobutanoate + 7,8-Diaminononanoate  (cytosol)
   Genes: ERR1022383.contigs.RAST.CDS.10855 or ERR1022383.contigs.RAST.CDS.6807

3. dethiobiotin synthase, EC 6.3.3.3
   ATP + Carbon dioxide + 7,8-Diaminononanoate => ADP + Dethiobiotin + 3 proton + hydrogenphosphate  (cytosol)
   Genes: ERR1022383.contigs.RAST.CDS.10851 or ERR1022383.contigs.RAST.CDS.3359 or ERR1022383.contigs.RAST.CDS.6806

4. Biotin synthase, EC 2.8.1.6
   S-Adenosyl-L-methionine + Dethiobiotin + Sulfur => Biotin + 5-Deoxyadenosine + proton + L-methionine  (cytosol)
   Genes: ERR1022383.contigs.RAST.CDS.6565 or ERR1022383.contigs.RAST.CDS.7604 or ERR1022383.contigs.RAST.CDS.6805

5. biotin-carboxyl-carrier-protein:carbon-dioxide ligase (ADP-forming)
   Holocarboxylase (biotin covalent bound to Lys residue of apoC) + ATP + Bicarbonate => ADP + Carboxybiotin-carboxyl-carrier protein + proton + hydrogenphosphate  (cytosol)
   Genes: unknown gene and (ERR1022383.contigs.RAST.CDS.10349 or ERR1022383.contigs.RAST.CDS.1810 or ERR1022383.contigs.RAST.CDS.7784 or ERR1022383.contigs.RAST.CDS.3824 or ERR1022383.contigs.RAST.CDS.7770) and (ERR1022383.contigs.RAST.CDS.3822 or ERR1022383.contigs.RAST.CDS.7772 or ERR1022383.contigs.RAST.CDS.7783 or ERR1022383.contigs.RAST.CDS.10348 or ERR1022383.contigs.RAST.CDS.1808) and (ERR1022383.contigs.RAST.CDS.7917 or ERR1022383.contigs.RAST.CDS.13745 or ERR1022383.contigs.RAST.CDS.15070 or ERR1022383.contigs.RAST.CDS.820)

Subsystem: Biotin metabolism